Triacylglycerol biosynthesis in Amycolatopsis dendrobii

Class: Glycerolipid metabolism. Proteins placed by automatic annotation (unreviewed entries).

Member: diacylglycerol O-acyltransferase (EC 2.3.1.20). Genes: H4281_07530 (A0A7W3VTS7), H4281_11655 (A0A7W3VV39), H4281_03885 (A0A7W3Z8C8), H4281_06960 (A0A7W3Z9P5), H4281_10780 (A0A7W3ZAB2)
  an acyl-CoA + a 1,2-diacyl-sn-glycerol = a triacyl-sn-glycerol + CoA [RHEA:10868]
